matairesinol biosynthesis

Organism: Daucus carota subsp. Sativus
Source: CarrotCyc enzyme list, placed on PMN pathways by enzyme name (computationally predicted pathway/genome database)

Identifier: PWY-5466
Pathway class: Lignan Biosynthesis
Linked pathways: (+)-pinoresinol -> sesamin biosynthesis; coniferyl alcohol -> phenylpropanoid biosynthesis
Evidence in the reference record: computational

Summary (from the reference record of this pathway):
General background: Lignans are a group of dimeric and/or oligomeric plant natural compounds of phenylpropanoid origin. They represent a structurally highly diverse compound class that is characterized by a 8,8'-linkage found in the C6-C3 dimers of coniferyl alcohol or other cinnamoyl alcohols although other interunit linkages (e.g. 8-5', 8-O-4) may also occur. Lignans and lignins are biosynthesized in two major branches which descend from the phenylpropanoid pathway. During the conquest of land this pathway has been substantially advanced with consequences for derivative biosyntheses such as for lignins/lignans, hydrolyzable and condensed tannins and flavonoids. Lignans are widespread among the plant kingdom but have not been found in aquatic plants such as algae indicating their crucial contribution to adaptation and fitness of terrestrial plants [PMID 11423139]. The structural biopolymers lignins and lignans accomplish different tasks in plants, lignins are involved in structural support and lignans have been attributed to protection and defense as their primary physiological functions. Taken together lignins and lignans count for about 30% of carbon in vascular plants. Beside their recognized functions as defense compounds in plants some lignans have attracted the attention of scientists because of their application in medicine and human health. Lignans possess most effective health protective and curative properties and have been employed as antioxidants [PMID 14995053], anti-carcinogenic agents [PMID 10800470] [PMID 16311631] and phytoestrogens [PMID 15377220]. Lignans can be subdivided into several structural subfamilies. The matairesinol pathway is an excellent example for a pathway that not only contains several types of lignans but also gives rise to other lignan subfamilies. (+)-pinoresinol (a furofuran) is sequentially converted to (+)-lariciresinol (a benzylaryltetrahydrofuran), (-)-secoisolariciresinol (a dibenzylbutane) and (-)-matairesinol (a dibenzylbutyrolactone) which is an intermediate in the biosynthetic route towards podophyllotoxin (an aryltetrahydronaphthalene) (compare 6-methoxypodophyllotoxin biosynthesis). About the pathway: Most lignans are optically active which results from the stereo-specific linkage that builds the various dimers. The unique protein that mediates the regio- and stereospecificity of bimolecular phenoxy radical coupling to generate oligomeric lignans and polymeric lignins has been identified and characterized [PMID 8994027]. It could be demonstrated that this protein forms a multigene family in plants [PMID 12359517] which are not limited to the formation of lignans but has been found to be involved in other biosyntheses of various phenolics employing corresponding radicals. The protein named 'dirigent protein' (DP) does not express any catalytic activity and serves only to bind and orientate the coniferyl alcohol-derived free radicals [PMID 10859176] [PMID 16023845]. The first step of the biosynthesis therefore includes two proteins, one enzyme which may be a unspecific oxidase and/or laccase and the dirigent protein mediating the radical-radical coupling with two coniferyl alcohol radical substrates [PMID 12135368] [PMID 14992596]. Two distinct enzyme classes of (+)-pinoresinol/(+)-lariciresinol reductase (PLR) have been identified that catalyze the second step in the matairesinol biosynthesis. Those enzymes are bifunctional and catalyze the enantioselective reduction of (+)-pinoresinol and (+)-lariciresinol towards (-)-secoisolaricinol as discovered in Forsythia [PMID 8910615] - left branch of the pathway- or engenders the formation of the opposite enantiomer (+)-secoisolariciresinol from (-)-pinoresinol and (-)-lariciresinol intermediates as demonstrated in western red cedar [PMID 9872995] - right branch of the pathway. Those enantiospecific enzymes have also been found in different species of the same genus [PMID 15949826]. Another bifunctional enzyme, i.e. (-)-secoisolariciresinol dehydrogenase (SDH) affords the formation of (-)-matairesinol [PMID 2037574] via the stable intermediate (-)-lactol [PMID 11278426]. The reaction mechanism was investigated in detail by means of the crystallized protein and it was shown that a catalytic triad with a strictly conserved tyrosine residue [PMID 15653677] was essential for catalytic activity [PMID 16493463].

Reactions in order:
1. 2 coniferyl alcohol + hydrogen peroxide => 2 coniferyl alcohol radical + 2 H2O (EC 1.11.1.7; RXN-17352)
   no enzyme is linked to this step in the database
2. 4 coniferyl alcohol + dioxygen => 4 coniferyl alcohol radical + 2 H2O (EC 1.10.3.2; RXN-17351)
   no enzyme is linked to this step in the database
3. 2 coniferyl alcohol radical => (+)-pinoresinol (EC 1.10.3.-; RXN-8677)
   enzyme: (+)-pinoresinol-forming dirigent protein, encoded by DCAR_027748
   follows step 1
4. H+ + (+)-pinoresinol + NADPH => (+)-lariciresinol + NADP+ (EC 1.23.1.1; RXN-8678)
   enzyme: (+)-pinoresinol reductase, encoded by DCAR_008190, DCAR_004251, DCAR_004250
5. (+)-lariciresinol + NADPH + H+ => (-)-secoisolariciresinol + NADP+ (EC 1.23.1.2; RXN-8679)
   enzyme: (-)-lariciresinol reductase, encoded by DCAR_008190, DCAR_004251
   enzyme: (+)-lariciresinol reductase, encoded by DCAR_004250
6. (-)-secoisolariciresinol + NAD+ => H+ + (3R,4R)-3,4-bis(4-hydroxy-3-methoxybenzyl)tetrahydro-2-furanol + NADH (EC 1.1.1; RXN-8680)
   enzyme: (-)-secoisolariciresinol dehydrogenase, encoded by DCAR_018856, DCAR_013423, DCAR_013190, DCAR_013422, DCAR_013424, DCAR_023926, DCAR_030410
7. (3R,4R)-3,4-bis(4-hydroxy-3-methoxybenzyl)tetrahydro-2-furanol + NAD+ => H+ + (-)-matairesinol + NADH (EC 1.1.1.-; RXN-8681)
   enzyme: (-)-lactol dehydrogenase, encoded by DCAR_018856, DCAR_013423, DCAR_013190, DCAR_013422, DCAR_013424, DCAR_023926, DCAR_030410
8. 2 coniferyl alcohol radical => (-)-pinoresinol (RXN-17353)
   no enzyme is linked to this step in the database
   follows step 2, 1
9. (-)-pinoresinol + NADPH + H+ => (-)-lariciresinol + NADP+ (EC 1.23.1.3; RXN-8683)
   enzyme: (+)-pinoresinol reductase, encoded by DCAR_008190, DCAR_004251, DCAR_004250
10. (-)-lariciresinol + NADPH + H+ => (+)-secoisolariciresinol + NADP+ (EC 1.23.1.4; RXN-8684)
   enzyme: (-)-lariciresinol reductase, encoded by DCAR_008190, DCAR_004251
   enzyme: (+)-lariciresinol reductase, encoded by DCAR_004250

Genes (11): DCAR_027748, DCAR_008190, DCAR_004251, DCAR_004250, DCAR_018856, DCAR_013423, DCAR_013190, DCAR_013422, DCAR_013424, DCAR_023926, DCAR_030410
